GDP-alpha-D-mannose biosynthesis in Sphingomonas ginsenosidivorax

Class: Nucleotide-sugar biosynthesis. Proteins placed by automatic annotation (unreviewed entries).

Other members. Genes: FSB78_02220 (A0A5C6UD00)
